Fatty acid beta-oxidation in Mesorhizobium neociceri

Class: Lipid metabolism. Proteins placed by automatic annotation (unreviewed entries).

Member: 3-hydroxyacyl-CoA dehydrogenase (EC 1.1.1.35). Genes: H0241_04765 (A0A838AZP8), H0241_22475 (A0A838B9Z1)
  a (3S)-3-hydroxyacyl-CoA + NAD(+) = a 3-oxoacyl-CoA + NADH + H(+) [RHEA:22432]
